Organism: Wenjunlia vitaminophila. Proteins placed by automatic annotation (unreviewed entries).

Sub-pathway: glycine from L-serine
Step 1 of 1: glycine hydroxymethyltransferase (EC 2.1.2.1). Genes: glyA (AQ490_08925, A0A0T6LLC8), glyA (AQ490_20635, A0A0T6LTT4)
  (6R)-5,10-methylene-5,6,7,8-tetrahydrofolate + glycine + H2O = (6S)-5,6,7,8-tetrahydrofolate + L-serine [RHEA:15481]

Pathway: glycine biosynthesis (amino-acid biosynthesis) in Wenjunlia vitaminophila.
